Fatty acid beta-oxidation in Aspergillus nomiae NRRL 13137

Class: Lipid metabolism. Proteins placed by automatic annotation (unreviewed entries).

Other members. Genes: ANOM_007935 (A0A0L1IUI8), ANOM_004878 (A0A0L1J402), ANOM_003385 (A0A0L1J958), ANOM_001084 (A0A0L1JGA0)
